Organism: Clostridium putrefaciens. Proteins placed by automatic annotation (unreviewed entries).

Other members. Genes: efp (NCTC9836_01521, A0A381J7C7)

Pathway: polypeptide chain elongation (protein biosynthesis) in Clostridium putrefaciens.
